L-histidine biosynthesis in Effusibacillus lacus

Class: Amino-acid biosynthesis. Proteins placed by automatic annotation (unreviewed entries).

Sub-pathway: L-histidine from 5-phospho-alpha-D-ribose 1-diphosphate
Step 1 of 9: ATP phosphoribosyltransferase (EC 2.4.2.17). Genes: hisG (EFBL_2448, A0A292YNN6)
  1-(5-phospho-beta-D-ribosyl)-ATP + diphosphate = 5-phospho-alpha-D-ribose 1-diphosphate + ATP [RHEA:18473]
Step 3 of 9: phosphoribosyl-AMP cyclohydrolase (EC 3.5.4.19); phosphoribosyl-ATP diphosphatase (EC 3.6.1.31). Genes: hisI (EFBL_2442, A0A292YQN7)
  1-(5-phospho-beta-D-ribosyl)-5'-AMP + H2O = 1-(5-phospho-beta-D-ribosyl)-5-[(5-phospho-beta-D-ribosylamino)methylideneamino]imidazole-4-carboxamide [RHEA:20049]
  1-(5-phospho-beta-D-ribosyl)-ATP + H2O = 1-(5-phospho-beta-D-ribosyl)-5'-AMP + diphosphate + H(+) [RHEA:22828]
Step 4 of 9: 1-(5-phosphoribosyl)-5-[(5-phosphoribosylamino)methylideneamino]imidazole-4-carboxamide isomerase (EC 5.3.1.16). Genes: hisA (EFBL_2444, A0A292YDZ8)
  1-(5-phospho-beta-D-ribosyl)-5-[(5-phospho-beta-D-ribosylamino)methylideneamino]imidazole-4-carboxamide = 5-[(5-phospho-1-deoxy-D-ribulos-1-ylimino)methylamino]-1-(5-phospho-beta-D-ribosyl)imidazole-4-carboxamide [RHEA:15469]
Step 5 of 9: imidazole glycerol-phosphate synthase (EC 4.3.2.10). Genes: hisF (EFBL_2443, A0A292YPG2)
  5-[(5-phospho-1-deoxy-D-ribulos-1-ylimino)methylamino]-1-(5-phospho-beta-D-ribosyl)imidazole-4-carboxamide + L-glutamine = D-erythro-1-(imidazol-4-yl)glycerol 3-phosphate + 5-amino-1-(5-phospho-beta-D-ribosyl)imidazole-4-carboxamide + L-glutamate + H(+) [RHEA:24793]
Step 5 of 9: imidazole glycerol-phosphate synthase (EC 4.3.2.10); glutaminase (EC 3.5.1.2). Genes: hisH (EFBL_2445, A0A292YPW5)
  5-[(5-phospho-1-deoxy-D-ribulos-1-ylimino)methylamino]-1-(5-phospho-beta-D-ribosyl)imidazole-4-carboxamide + L-glutamine = D-erythro-1-(imidazol-4-yl)glycerol 3-phosphate + 5-amino-1-(5-phospho-beta-D-ribosyl)imidazole-4-carboxamide + L-glutamate + H(+) [RHEA:24793]
  L-glutamine + H2O = L-glutamate + NH4(+) [RHEA:15889]
Step 6 of 9: imidazoleglycerol-phosphate dehydratase (EC 4.2.1.19). Genes: hisB (EFBL_2446, A0A292YQX6)
  D-erythro-1-(imidazol-4-yl)glycerol 3-phosphate = 3-(imidazol-4-yl)-2-oxopropyl phosphate + H2O [RHEA:11040]
Step 7 of 9: histidinol-phosphate transaminase (EC 2.6.1.9). Genes: hisC (EFBL_2729, A0A292YQ88)
  L-histidinol phosphate + 2-oxoglutarate = 3-(imidazol-4-yl)-2-oxopropyl phosphate + L-glutamate [RHEA:23744]
Step 9 of 9: histidinol dehydrogenase (EC 1.1.1.23). Genes: hisD (EFBL_2447, A0A292YQM6)
  L-histidinol + 2 NAD(+) + H2O = L-histidine + 2 NADH + 3 H(+) [RHEA:20641]

Not placed at a step:
Other members. Genes: hisZ (EFBL_2449, A0A292YIC7)
